MapMan bin: Solute transport > channels > OSCA calcium-permeable channel
Species: Galdieria sulphuraria
Database: MapMan bin assignment (Mercator4 X4, Ensembl Plants 39)
Identifier: 24.3.7
Parent bin: Solute transport > channels

Genes assigned to this bin (1):
- Gasu_34640 (uncharacterized protein)
